Pathway: Naphthalene degradation - Mesorhizobium loti NZP2037
KEGG pathway mln00626
Organism: Mesorhizobium loti NZP2037 (Prokaryotes > Bacteria > Alphaproteobacteria > Mesorhizobium)
Derived from the reference map by orthology, which does not show that the pathway is active here.
Class: Metabolism > Xenobiotics biodegradation and metabolism

Reactions
  1-Hydroxymethylnaphthalene => 1-Naphthaldehyde. 1-Hydroxymethylnaphthalene + NAD+ <=> 1-Naphthaldehyde + NADH + H+ (R06917, EC 1.1.1.1). Catalysed by alcohol dehydrogenase: A9174_20590; S-(hydroxymethyl)glutathione dehydrogenase / alcohol dehydrogenase: A9174_21490, A9174_34760; alcohol dehydrogenase, propanol-preferring: A9174_15135, A9174_20590.
  (2-Naphthyl)methanol => 2-Naphthaldehyde. (2-Naphthyl)methanol + NAD+ <=> 2-Naphthaldehyde + NADH + H+ (R06927, EC 1.1.1.1). Catalysed by alcohol dehydrogenase: A9174_20590; S-(hydroxymethyl)glutathione dehydrogenase / alcohol dehydrogenase: A9174_21490, A9174_34760; alcohol dehydrogenase, propanol-preferring: A9174_15135, A9174_20590.
